Escherichia coli ZF31

Carbohydrate-active enzymes of this genome, by CAZy family (locus or protein name [GenBank protein]).
Taxonomy ID: 562
Lineage: cellular organisms; Bacteria; Pseudomonadati; Pseudomonadota; Gammaproteobacteria; Enterobacterales; Enterobacteriaceae; Escherichia
Glycoside Hydrolases (GH) in 43 proteins; GlycosylTransferases (GT) in 40 proteins; Carbohydrate Esterases (CE) in 7 proteins; Carbohydrate-Binding Modules (CBM) in 9 proteins

GH1
  GTK48_14315 (AscB) [QIG10268.1]
  GTK48_09870 [QIG09452.1]
  GTK48_08980 (AscB) [QIG09288.1]
GH2
  GTK48_10980 (EbgA) [QIG09640.1]
  GTK48_03520 (UidA) [QIG08313.1]
  GTK48_19400 [QIG11161.1]
GH3
  GTK48_01215 (NagZ) [QIG07919.1]
  GTK48_06190 (BglX) [QIG08788.1]
GH4
  GTK48_04125 [QIG08422.1]
  GTK48_16310 (MelA) [QIG10611.1]
GH13
  GTK48_02240 [QIG08098.1]
  GTK48_05220 (AmyA) [QIG08626.1]
  GTK48_13550 (MalS) [QIG10128.1]
  GTK48_17020 (TreC) [QIG10738.1]
GH23
  GTK48_01565 (EmtA) [QIG07983.1]
  GTK48_10180 (MltC) [QIG09506.1]
  GTK48_08310 (MltF) [QIG09175.1]
  GTK48_17525 (SltY) [QIG10824.1]
GH23+CBM50+CBM50
  GTK48_18610 (MltD) [QIG11020.1]
GH24
  GTK48_21945 [QIG11855.1]
GH25
  GTK48_06045 [QIG08761.1]
GH31
  GTK48_13970 (YicI) [QIG10205.1]
GH37
  GTK48_01595 (TreA) [QIG07988.1]
  GTK48_13320 (TreF) [QIG10085.1]
GH38
  GTK48_21210 (MngB) [QIG11481.1]
GH63
  GTK48_11000 [QIG09644.1]
GH65
  GTK48_02275 (YcjT) [QIG08105.1]
GH73
  GTK48_01090 (FlgJ) [QIG07894.1]
GH77
  GTK48_10225 (fragment) [QIG09512.1]
  GTK48_12665 (MalQ) [QIG09962.1]
GH102
  GTK48_09460 (MltA) [QIG09379.1]
GH103
  GTK48_08905 (MltB) [QIG09273.1]
GH104
  GTK48_00060 [QIG07705.1]
GH186
  GTK48_00930 (MdoG) [QIG07862.1]
  GTK48_02645 [QIG08168.1]
GHnc
  GTK48_13545 [QIG10127.1]
  GTK48_01165 (YceG) [QIG07909.1]
GT2
  GTK48_05820 (WcaE) [QIG08722.1]
  GTK48_05710 [QIG08701.1]
  GTK48_19480 [QIG11176.1]
  GTK48_00785 (PgaC) [QIG07842.1]
  GTK48_06795 (ArnC) [QIG08902.1]
  GTK48_05840 (WcaA) [QIG08726.1]
  GTK48_05005 [QIG08591.1]
  GTK48_05700 [QIG08699.1]
  GTK48_13780 (WaaH) [QIG10168.1]
  GTK48_00935 (MdoH) [QIG07863.1]
GT2+GT25
  GTK48_18810 [QIG11056.1]
GT4
  GTK48_05795 (WcaI) [QIG08717.1]
  GTK48_05765 (WcaL) [QIG08711.1]
  GTK48_13820 [QIG10176.1]
  GTK48_13845 [QIG10181.1]
GT5
  GTK48_12725 (GlgA) [QIG09973.1]
GT8
  GTK48_13825 [QIG10177.1]
  GTK48_13835 (WaaO) [QIG10179.1]
GT9
  GTK48_13850 (RfaQ) [QIG10182.1]
  GTK48_13810 (RfaC) [QIG10174.1]
  GTK48_13805 (RfaF) [QIG10173.1]
GT19
  GTK48_18460 (LpxB) [QIG10996.1]
GT20
  GTK48_04945 (OtsA) [QIG08581.1]
GT26
  GTK48_14675 (RffM) [QIG10330.1]
GT28
  GTK48_18035 (MurG) [QIG10915.1]
GT30
  GTK48_13855 [QIG10183.1]
GT35
  GTK48_10230 (MalP) [QIG09513.1]
  GTK48_12720 [QIG09972.1]
GT51
  GTK48_11640 (MtgA) [QIG09767.1]
  GTK48_08115 (PbpC) [QIG09137.1]
  GTK48_18295 (MrcB) [QIG10964.1]
  GTK48_12565 (MrcA) [QIG09942.1]
GT56
  GTK48_14665 (RffT) [QIG10328.1]
GT83
  GTK48_06810 (ArnT) [QIG08905.1]
GT119
  GTK48_18030 (FtsW) [QIG10914.1]
  GTK48_20725 (MrdB) [QIG11402.1]
GT120
  GTK48_14670 (WzyE) [QIG10329.1]
GT121
  GTK48_13815 (RfaL) [QIG10175.1]
GTnc
  GTK48_05830 (WcaC) [QIG08724.1]
CE4+GH153
  GTK48_05010 (PgaB) [QIG08592.1]
  GTK48_00790 (PgaB) [QIG07843.1]
CE8
  GTK48_21420 [QIG11514.1]
CE9
  GTK48_20915 (NagA) [QIG11431.1]
  GTK48_11270 (NagA) [QIG09697.1]
CE11
  GTK48_18065 (LpxC) [QIG10920.1]
CEnc
  GTK48_04120 (ChbG) [QIG08421.1]
CBM5+CBM5+CBM5+CBM5+CBM5+GH18
  GTK48_12275 (ChiA) [QIG09885.1]
CBM34+GH13
  GTK48_19675 (MalZ) [QIG11208.1]
CBM48+GH13
  GTK48_12735 (GlgX) [QIG09975.1]
  GTK48_12740 (GlgB) [QIG09976.1]
CBM50
  GTK48_09685 [QIG09416.1]
  GTK48_04750 (MepM) [QIG08544.1]
  GTK48_08735 (KbP) [QIG09243.1]
  GTK48_09125 (NlpD) [QIG09316.1]